Synthesis of DNA

Organism: Picea abies
Source: Plant Reactome R-PAB-9675868; GO: DNA replication (GO:0006260)

Inferred computationally, by protein orthology, from the curated rice pathway; names of forms and residue numbers follow that pathway's proteins.

Parent pathway: S phase
Contains the pathways:
- DNA replication Initiation (followed by: DNA strand Elongation)
- DNA strand Elongation (followed by: Maturation)
- Maturation

Participating genes (sub-pathways included) (49): MA_10179229g0010, MA_10187700g0010, MA_102777g0010, MA_10308567g0040, MA_10318162g0010, MA_10318746g0010, MA_10331305g0010, MA_10356314g0010, MA_10379695g0010, MA_10393806g0010, MA_10395621g0010, MA_10426777g0010, MA_10427959g0010, MA_10428139g0010, MA_10430436g0010, MA_10430633g0010, MA_10432515g0020, MA_10434231g0010, MA_10434805g0020, MA_10435124g0010, MA_10435210g0010, MA_10435484g0010, MA_10436210g0020, MA_117307g0010, MA_120262g0010, MA_138102g0010, MA_15713g0010, MA_159771g0010, MA_162944g0010, MA_163650g0010, MA_167373g0010, MA_168293g0010, MA_217423g0010, MA_30232g0010, MA_3402g0010, MA_36703g0010, MA_3716589g0010, MA_540763g0010, MA_58266g0010, MA_5847g0020, MA_7875928g0010, MA_83835g0010, MA_874696g0010, MA_874932g0010, MA_8896377g0010, MA_9236818g0010, MA_955397g0010, MA_9716862g0010, MA_9971131g0010